# Predicted complex ZBTB40-ZNF576
Organism: Homo sapiens
Complex Portal accession: CPX-15627

Components:
ZNF576 (Zinc finger protein 576, UniProt Q9H609)
ZBTB40 (Zinc finger and BTB domain-containing protein 40, UniProt Q9NUA8)

hu.MAP: huMAP3_04342.1
Evidence: machine learning method evidence used in automatic assertion (ECO:0008004)